# AT1G72740 targets

Organism: Arabidopsis thaliana
Source: PlantRegMap
Method: promoter scan with the factor's binding motif, no further support

Genes with the motif in their promoter (1319):
AT5G20290, AT5G53670, AT1G58983, AT3G45560, AT5G34871, AT4G20330, AT3G59230, NRPB8B, AT3G63540, AT4G00695, AT2G40240, MIR169d, AT5G54210, AT3G58960, AT2G19850, AT5G05210, AT3G55646, AT1G21740, PRPL35, AT1G43610, AT5G55290, AT5G61090, AT3G19890, AT2G43260, AT3G14890,
AOP3, AGL89, AT3G03730, AT4G25930, AT1G06810, AT1G11520, AT3G02555, AT5G06800, PRK1, UBQ9, AT5G27280, AT1G72430, AT2G25250, CPK18, AT1G11510, AT4G19530, HMG2, CYB-1, AT1G35830, AT1G26330, CYP71B31, AT1G78140, FAP3, AT4G08990, RPS6,
AT1G10440, AT3G26922, AT1G65483, AT3G14490, AT5G55800, AT5G60130, AT3G28291, AT5G55010, AT4G27660, AT3G28899, RWP1, AT4G01640, AT3G15909, APE2, AT2G27720, NOV, AT5G27330, AT4G01895, AT5G46510, AT2G26790, RUS5, AHL18, AT5G41730, AT2G33660, AT1G55030,
AT1G32140, AT5G48630, AT1G35183, AT1G45100, MIR776, AT3G13160, RPN8A, AT3G52350, AT3G28280, PEX3, AT1G30710, AT1G04090, AT3G16780, CDC20.4, AT5G13100, AT5G27530, AT3G05050, DAA1, AT1G73510, AT3G59330, AT2G17036, IQD25, AT3G43170, AT1G06148, AT3G24820,
AT4G10390, AT3G09470, AT3G25573, AT1G13850, AT3G44830, AT1G59950, AT3G56470, AT5G17740, GRXS17, SAP130a, AT1G73700, DAF1, AT5G15950, AT4G01355, MIR845a, LAP1, AT3G51135, PP2A, AT4G00170, NAC011, AT5G26710, AT1G21960, AT1G43005, AT1G49280, AT3G02430,
AT5G27010, AT4G03156, AT2G04810, AT1G53530, AT5G53240, AT4G12150, AT3G44570, AT3G55540, ROC5, AT5G15670, AT5G44375, AT3G16200, AT3G44180, AT5G22600, AT5G18255, AT1G76910, MLP34, AT3G62470, AT5G56810, AT3G17261, AT1G44770, AT5G41685, AT2G35747, AT3G28190, KEA4,
AT1G66510, NAC067, AT1G45248, PRMT6, AT4G13965, AT3G60980, BOA, AT5G26640, AT3G52210, UGT71B8, MIR859, A/N-InvA, AT5G57970, AT1G05785, AT4G00250, GONST5, AT4G22170, HB-7, DUF9, CYP81D8, AT4G15260, MIR401, SOUL-1, Hsp81.4, ATE1,
ADA2A, AT1G63610, FLA21, AT1G67170, AT3G03726, AT3G51690, AT1G56555, PRA1.B4, AT1G57830, AT1G40390, AT4G27340, ZTL, AT3G19530, AT3G17550, AT1G07520, AT4G35519, AT1G12960, AT3G17500, AT5G59250, AT5G51080, CDKD1;3, AT3G32030, AT4G15710, AT5G05710, AT5G38670,
AT3G60950, AT1G31910, AT2G43745, AT1G68960, AT5G15750, AT5G02920, ADS1, AXR4, AT1G08360, AT4G12100, AT5G66970, AT2G35742, RPAC43, LpxD2, AT3G01323, AT2G39590, AT1G36950, AT3G17626, AT4G13495, MIS12, MORF9, AT4G10260, AT4G06583, AT3G43590, AT4G10800,
AT1G19740, AT1G18810, AT1G59675, AT1G18540, AT3G12970, AT5G47480, AT5G60142, LON4, AT2G26160, AT1G21480, HTR11, WR3, AT5G60730, CSLB02, AT3G18840, RBP47C, PUR4, IWS2, AT5G59385, LSH6, NAP12, APS2, AT3G28630, AT5G45760, AT3G27050,
IAA10, AT5G25860, AT3G06200, AT4G20980, EDM2, AT1G77730, AT3G19410, AT5G39990, AT5G60140, AT5G23520, AT5G33806, AT5G48680, AT3G55690, At17.1, AT3G24830, AT5G42140, CHAL, AT4G20720, AT5G15520, RLM3, AT1G53345, AT4G05071, CCP3, GNA1, AT1G23330,
AT1G46912, AT5G35631, POLH, AT3G59240, AT3G06680, AT5G35688, RGLG3, Fes1C, AT3G22920, CDC20.5, AT5G36200, AT5G66120, AT3G28223, AT1G29670, HAP13, AT3G18600, VPS9A, PAI3, AT2G06960, AT3G08740, AT1G31258, AT1G53820, AT3G57790, AT4G21950, AT4G03728,
AT3G44713, AT5G46100, AT2G39360, FIP37, TON1A, AT1G56030, AT5G59070, AT2G11623, AT3G03930, AT4G14103, AT5G38590, PIPK10, AT3G44716, AT1G40129, GAMMA-H2AX, DRP3B, AT4G38932, PnsB3, AT1G35880, CRF8, AT2G03110, AT2G03660, AT4G20800, AT4G32610, AT2G10340,
FACT, EDA41, THO7, AT4G10695, AT1G08350, AT5G02520, AT3G55590, AT1G31000, AT4G14165, AT1G07930, AT4G26880, AT5G55450, AT5G38396, AT1G32120, AT1G62240, AT2G33360, AT5G59240, AT2G04930, AT3G16220, AT5G17930, AT5G47160, AT5G14035, AT1G65370, AT1G01670, AT5G43440,
AT3G13440, AT5G15948, HDA7, AT5G35380, MAMI, scpl6, AT1G60690, AT5G56920, AT5G46295, OEP16-3, AT5G05720, AT1G51172, AT3G21000, PRL, AT5G15660, AT5G39020, AT4G16748, AT3G62260, LIF2, NAS3, AT2G03610, ACBP1, AT5G22794, SK4, AT4G12930,
AT5G17900, AT3G21120, AT3G49630, TXND9, AT5G57960, UBP21, AT1G35890, AT2G44030, FDM4, AT5G49200, AT5G43620, TRB1, AT5G61120, AGL51, MKK8, AT3G14670, AT1G48840, AT1G64260, AT2G03020, AT4G23840, RIP4, GCP1, AT3G18470, AT1G63855, HVA22A,
AT5G37900, NAC095, HSP60, AT1G80555, AT5G17120, AT5G37870, AT3G62907, AT5G59170, AT3G63070, RPS13A, ACS5, AT1G72600, AT2G30680, AT1G57690, AT3G05060, AT5G27510, AT2G40745, UAP56b, PHB5, AT3G56460, PRT6, AT3G53470, AT4G09950, AT1G61100, AT3G29790,
AT1G74820, AT1G37007, AT1G19025, AT5G02050, AT4G12290, SCRL5, AT1G77350, AT3G58290, AT4G37022, DBR1, AT5G57300, AT2G20150, MFDX2, AT5G53930, AT2G18090, AT3G16600, AT5G45570, AT1G05210, AT3G09410, AT2G48160, AT1G49680, AT5G64150, AT5G28465, AT1G35400, AT4G21020,
AT4G22380, TRN2, AT5G48710, AT1G43010, AT5G66980, AT2G37500, AT3G24580, AT3G49610, AT1G13000, MFP1, AT5G26800, AT3G43402, AT5G53960, GH9B16, FIB1, AT5G45060, AT4G05080, AT5G57820, AT5G02980, NF-YC12, AT1G28700, AT5G32440, AT1G31620, AT1G34418, AT2G34290,
AT5G36820, AT3G62220, AT4G30800, AT3G47965, AT5G54320, AT4G01760, AT1G19240, MTSSB, AT3G62330, AT5G38570, AT1G05080, AT3G02560, AT5G19640, PDIL1-2, AT5G53230, AT3G61030, CUC1, AT1G11905, AT1G32650, AT4G15470, RTFL10, AT5G24190, LDA, EXO84B, AT3G02420,
AT2G35220, AGO9, AT5G50220, AT5G37440, AT4G15715, NUDT10, MAC5A, PCC1, LAC1, TTL, AT1G13490, AT3G55680, AT3G62430, RPS5, AT3G59270, AT3G24420, AT2G43630, DEG13, AGL56, ATTRX4, AT5G22190, AT1G75530, AT1G13010, AT1G52490, AT1G64540,
FZF, AT3G21465, AT5G33393, AT5G08250, AT4G12220, APE1, MEE26, CASP2, DLAH, AT5G03668, AT1G74250, ACA8, PGL1, AT5G13890, AT3G49730, AT1G11470, AT4G12940, MIR169f, AT1G47765, ATATH8, FIB, AT4G24530, AT1G44674, AT3G07850, AT1G48400,
AT1G05740, AT2G43250, AT5G17750, AMSH2, AT5G43390, CRT1a, eIF6B, FWA, AT1G64385, AT1G76000, AT5G07710, FRS10, AT1G66500, AT1G11700, AT1G50880, AT1G60070, AT5G44306, FU, AT1G67390, FRS9, MAC5B, AT4G04370, AT2G25355, VMA10, AT3G15590,
AT4G22390, AT3G26010, ATE2, AT4G03150, PCNA2, AT1G24220, AT3G44810, AT1G25472, MIR858a, MMZ1, AT3G57680, AT1G68080, LFR, P1R3, GLR2.3, AT3G47140, AT3G45820, AT1G32385, AT4G16235, AT3G28580, AT5G36160, AT5G56140, AT2G34460, AT1G77340, AT2G29605,
AT5G25440, AT1G61990, AT3G44580, AT5G53750, AT4G09060, AT5G26760, ABCG8, RPF2, AT3G09080, AT3G45750, AT1G34575, AT5G60720, AT3G07110, AT3G18330, AT2G21690, AT5G19670, AT3G29230, MIR866, AT2G14800, MSI1, AT5G08360, AT4G20115, AT3G22230, AT5G03810, ATO,
AT4G34880, AT4G20480, AT3G13580, WDR55, emb2742, NATA1, AT5G36100, AT3G17530, AT5G42957, AT4G15160, AT4G14250, AT1G31835, AT3G62040, AT4G33290, AT5G39010, AT3G25120, OVA5, AT5G40470, AT1G60420, RA-5, AT1G05120, MIR166c, AT2G22370, AT5G59410, AT1G24210,
AT2G15930, AT1G19930, AT2G16810, AT4G23780, AT1G31840, AT4G30872, AT5G18180, AT1G11112, AT5G66800, AT2G21580, AT4G37820, BPM6, AT2G21440, AT4G03480, AT3G20160, AT2G42720, AT5G15910, EXPA15, AT1G79950, AT5G59450, AT5G25850, AT1G77550, AT3G25470, AT3G22710, CRH1,
AT4G31050, AT2G06420, AT2G27750, MIR447a, AT5G07610, AT3G26930, AT5G41774, AT4G17565, AT1G27565, AT4G09580, HTA8, AT1G02475, AT1G17270, AT3G44740, AT4G39680, AT3G07290, AT3G02832, ENO1, AT1G55070, AT3G24570, AT3G62050, AT2G27410, AT4G33380, CIP4.1, AT4G03723,
AT1G27280, MLO5, AT3G03330, AT3G57370, AT3G06435, AT1G31690, AT2G04740, PPR40, NADP-ME3, AT4G28870, AT5G51250, IPT2, U1A, MIR156f, AT1G15670, AT2G44925, AT5G62340, AT2G23520, AT1G60370, AT5G48760, AT2G38365, PPAN, AT5G37280, CHX6A, HDG7,
AT2G06040, AT3G22730, AT4G23205, AT3G22235, AT3G22350, AT3G19880, AT4G14096, VGDH2, EMF2, AT1G28695, AT3G22700, AT5G28900, CDKB1;2, AT1G18050, ALY4, ENODL1, SAL1, AT4G34555, AT2G07280, AT4G22420, AT5G35066, CLPB2, AT4G00467, UBP23, CSP3,
UBQ8, AT3G26920, AT4G19070, DML2, TSL, AT5G25757, AT1G63130, AT5G44040, TOPII, AT1G64583, AT5G44980, AT5G37290, HESO1, LTL1, AT1G07940, MIR169e, AT3G17270, GLIP6, PIP5K2, AT5G66052, AT5G18760, AT4G02230, AT4G33370, AT1G30440, AT3G25460,
AT1G20990, AT1G36280, AT3G12210, AT1G63190, RBL, AT1G47660, AT3G62810, AT5G66562, OPT2, AT1G77570, AT1G34560, AT3G58440, AT4G20810, AT1G03935, AT2G04390, AT2G04650, AT3G13800, AT5G56452, HDH, AT5G28210, FH4, CUL3B, AT2G22030, AT4G11120, AT5G06410,
AT1G12800, AT5G61445, DUF2, AT5G05200, FAB1C, AT1G10690, AT5G63900, IRX6, AT5G17070, UBC22, AT2G19180, PRMT10, AT5G42670, AT5G41670, AT1G15930, AT3G20180, STRS2, AT1G12030, AT1G12211, AT5G55440, NHX6, RUS1, AT4G17780, AT5G57310, AT3G16940,
AT1G35900, AT1G03720, AT2G38420, WOX2, AT5G41500, AT4G28230, PUM25, AT5G58790, AT1G76200, PDR2, ABCI15, CCR1, AT5G44540, DUF6, AT1G33770, AT1G62150, AT3G09380, AT1G23790, AT1G48060, ACS9, AT5G25560, AT5G28660, AT3G24850, SR, CAX9,
AT1G20720, AT1G80700, AT3G43150, AT5G47730, AT2G34750, AT1G49250, AT3G13228, AT1G77560, AT5G46310, ARI14, AT2G30180, AT4G19730, AT4G14290, AT3G07860, AT3G58920, AT2G42450, AT3G60780, AT1G62170, AT5G22400, AT2G19750, AT5G03970, TRB3, AT3G45880, ASF1B, AT2G22520,
CYP706A5, PCNA1, AT1G62310, AT3G61320, AT5G08580, AT5G41780, AT5G65820, AT5G39250, AT5G18030, AT5G23535, AT5G14602, emb2191, AT1G20790, AT5G27980, AT1G65050, AT2G42550, AT1G20130, VPS2.2, RPSAb, AT5G28463, AT5G24100, AT2G37890, AT1G51990, AT1G14680, AT5G35640,
SNOR37-2, SNRK2.1, DRL1, AT2G02770, AT3G51190, AT1G72416, AT5G38080, AT4G11020, AT3G26540, AT3G43574, GCL1, AT1G63205, AT5G66564, AT5G67510, AT5G27220, AT1G53200, AT5G40316, AT5G09490, CYP716A2, AT2G03560, HIT3, AT2G40350, TIM23-2, AT1G62085, AGL55,
AT4G33980, AT3G18190, PUP9, AT2G21700, AT1G56380, AT4G22165, AT2G22050, AT1G43770, AT1G23450, AT1G22885, AT2G07760, AT5G36190, AT3G08930, AT1G43330, PMH2, AT1G66540, AT4G02310, LRB3, MAC5C, AT5G60990, AT1G18430, AUG3, AT5G37270, AT1G49100, SHN2,
AT5G40040, AT3G28330, AT5G54000, AT1G48160, AT5G54330, AT4G03590, AT5G17340, AT1G67120, AT3G28590, AT3G32150, emb1703, AT2G41170, MEE21, TPX2, AT1G72550, NF-YC7, ELF5A-3, MTR4, AT5G06430, AT5G22180, AT3G05770, AT3G01430, HDA3, SK19, AT5G40640,
AT5G24080, AT2G34357, AT3G04950, AT5G35603, AT4G22660, DAZ2, PUM18, PRA1.G2, OFP9, NTH2, RPP13, AT3G55600, SIP1;2, AT5G13340, AT3G45830, AT3G43950, ULP1A, AT3G53402, ATPMEPCRC, AT4G03295, AT2G42395, AT2G27610, AT3G15750, AT4G00910, TUB7,
AT2G01370, AT5G37480, MNS2, AT2G32910, AT5G20740, AT4G08593, AT1G29965, AT4G10596, emb1379, AT3G53294, AT5G59060, AT5G52220, TRM9, AT3G20030, AT3G15120, AT5G62300, AT3G05070, AT5G37200, LSH1, AT3G15740, EMB3127, AT1G05670, AT3G04550, AT2G33655, FUS5,
PID, AT5G60560, AT4G33280, AT1G54650, AT3G49420, AT2G41930, AT5G27790, MET1, AT4G13265, AT5G04000, IBR5, AT5G28160, AT1G32660, AT5G19720, CYP86A4, HSP81-2, AT5G56430, AT4G36470, AT2G11773, AT3G17620, AT4G32970, AT3G33528, AT1G77030, AT4G32750, AT3G60510,
AT3G55795, AT1G24068, AT2G45406, RALFL31, AT3G12915, AT5G02930, AT5G19740, AT5G50900, AT2G35580, AT1G61280, HAC2, AGP15, AT4G22180, Tic20-IV, AT3G44850, AT4G22900, AGL77, AT3G46050, AT5G12320, AT2G33847, AT3G16880, RAPTOR2, BCS1, AT1G69990, AT5G03000,
AT3G60070, AT4G35820, AT2G30380, AT3G45760, AT2G10560, AT3G03852, AT1G21738, RPL12-B, AT4G10750, AT1G14600, SNL6, AT4G17950, AT1G31150, GGH2, AT5G53440, AT1G61980, AT5G37910, AT5G40630, AT1G29640, AGL105, AT1G03610, AT5G01080, WPP3, APX6, AT3G22870,
AT2G19730, SLD5, AT5G28850, AT2G04680, AT3G58910, AT5G36730, AT5G02990, LST8-2, AT4G39756, AT1G61688, TRO, AT4G23103, AT5G50562, AT2G04378, AT5G37130, AT1G30790, AT3G19390, AT1G03100, SBI1, EMB3111, AT1G28000, AT2G06667, AT4G03570, AT3G11250, AT5G57567,
GAUT11, AT4G32230, AT5G38390, AT1G59453, AT1G37010, AT1G52560, AT5G66558, AT1G01210, AT4G16560, AT5G23340, BB, AT2G18400, AT2G26135, AT5G11470, AT5G65340, AT1G16690, AT1G66070, AT2G10930, AT1G69680, AT3G47840, SUVH5, TPPH, AT1G17570, AT3G09085, EMB2656,
CLE17, AT5G60750, AT2G01554, BIOF, AT5G51000, RGTA2, AT2G24510, AT4G32990, CRK5, NAC006, AT1G63210, AT4G08800, AT4G38870, AT1G65220, RRP41L, AT5G64870, AT2G33200, ARI9, AT1G57850, CRK38, AT5G37230, AT1G60400, rps15ab, AT4G19380, AT2G04370,
AT5G64420, AT2G32040, ANT1, AT4G10080, AT2G14390, AT5G07890, CYP96A15, AT5G55270, AT2G11626, AT5G46680, HO4, AT1G05090, AT4G13170, AT1G21470, AT4G05360, AT4G03830, AT2G46490, AT5G04610, AT3G23325, AT2G39610, AT3G45180, AT3G44060, AT5G45990, RACK1B_AT, AMT1;4,
AT5G18770, AT4G16030, AT5G62950, AT4G02450, AT5G66540, AT3G29740, AT2G34910, GEX3, AT1G72740, AGL52, AT2G35750, AT5G44350, AT3G46020, AT3G49000, CLE14, AT5G40490, AT4G21010, AT2G15860, AT1G10385, AT4G38070, AT3G13070, MIR774a, PERK7, MIR829, AT2G18910,
AT3G30430, AT3G49970, RPL3B, AT3G57990, AT1G32810, HLL, WAKL2, AT5G64790, PAP6, NAC027, IAA12, AT5G40150, AT3G59070, CRF12, ASN3, BDG1, AT1G06790, AT3G28230, AT5G13350, AT1G13350, CHI, AT1G74630, AT5G56820, AT3G46810, AT1G25141,
AT3G49740, AT5G15620, AT2G25330, AT1G43600, AT3G46160, AT1G20520, AT1G48830, AT3G58560, RAP2.9, AT1G62110, SEC5B, AT4G07380, PIRL3, AT1G22010, BLH7, AT1G35170, AT1G64880, AT4G32360, AT5G55790, AT2G29000, GLY1, AT1G05980, AT5G52070, UBP9, AT3G20700,
AT4G01380, AT4G18900, AT1G05615, AT3G22345, AT3G29796, AT4G26040, AT2G41473, AT3G04480, AT3G50370, AT5G60150, AT5G35160, AT1G80550, IPK2BETA, AT1G11900, AT1G63206, AT2G02620, AT4G23820, ATPUP13, AT2G32315, AT5G37750, FAD8, AT4G03298, AT2G42460, AT5G64950, AT3G53400,
AT5G11980, MEE12, AT1G65110, PIP2A, RPT2b, GATA17, AT1G05070, AT2G01310, AT3G16580, HON4, PNC2, AT4G29735, DCF, AT1G15772, AT5G24050, AT3G57570, LUT1, AT4G03940, PIS1

Family: MYB_related
Product: Homeodomain-like/winged-helix DNA-binding family protein
